Organism: Pedobacter psychrophilus. Proteins placed by automatic annotation (unreviewed entries).

Sub-pathway: glutaryl-CoA from L-lysine
Step 6 of 6: dihydrolipoyllysine-residue succinyltransferase (EC 2.3.1.61). Genes: A5893_05895 (A0A179DHQ3)
  N(6)-[(R)-dihydrolipoyl]-L-lysyl-[protein] + succinyl-CoA = N(6)-[(R)-S(8)-succinyldihydrolipoyl]-L-lysyl-[protein] + CoA [RHEA:15213]

Pathway: L-lysine degradation via saccharopine pathway (amino-acid degradation) in Pedobacter psychrophilus.
